S-adenosyl-L-methionine biosynthesis in Calidris pygmaea

Class: Amino-acid biosynthesis. Proteins placed by automatic annotation (unreviewed entries).

Sub-pathway: S-adenosyl-L-methionine from L-methionine
Step 1 of 1: methionine adenosyltransferase (EC 2.5.1.6). Genes: ENSCPGG00000010182.1 (A0A8C3JWM3), ENSCPGG00000010926.1 (A0A8C3JZB9), ENSCPGG00000012289.1 (A0A8C3K490)
  L-methionine + ATP + H2O = S-adenosyl-L-methionine + phosphate + diphosphate [RHEA:21080]

Not placed at a step:
Other members. Genes: ENSCPGG00000003476.1 (A0A8C3J8F0)
